# Glyoxylate and dicarboxylate metabolism - Thermus aquaticus
KEGG pathway taq00630
Organism: Thermus aquaticus (Prokaryotes > Bacteria > Deinococcota > Thermus)
Projected from a reference pathway through KEGG orthologs, so not all of it need apply to this organism.
Class: Metabolism > Carbohydrate metabolism

[Glyoxylate cycle (module M00012, complete in this genome)]
1) Acetyl-CoA + Oxaloacetate <=> Citrate. Citrate + CoA <=> Acetyl-CoA + H2O + Oxaloacetate (R00351, EC 2.3.3.5). Catalysed by 2-methylcitrate synthase: TO73_2002.
2) Citrate <=> cis-Aconitate. Citrate <=> cis-Aconitate + H2O (R01325, EC 4.2.1.3). Catalysed by aconitate hydratase A / 2-methylisocitrate dehydratase: TO73_1591.
3) cis-Aconitate <=> Isocitrate. Isocitrate <=> cis-Aconitate + H2O (R01900, EC 4.2.1.3). Catalysed by aconitate hydratase A / 2-methylisocitrate dehydratase: TO73_1591.
4) Isocitrate => Glyoxylate. Isocitrate <=> Succinate + Glyoxylate (R00479, EC 4.1.3.1). Catalysed by isocitrate/methylisocitrate lyase: TO73_0295.
5) Acetyl-CoA + Glyoxylate <=> (S)-Malate. (S)-Malate + CoA <=> Acetyl-CoA + H2O + Glyoxylate (R00472, EC 2.3.3.9). Catalysed by malate synthase: TO73_0627.
6) (S)-Malate <=> Oxaloacetate. (S)-Malate + NAD+ <=> Oxaloacetate + NADH + H+ (R00342, EC 1.1.1.37). Catalysed by malate dehydrogenase: TO73_1768.

[Propanoyl-CoA metabolism, propanoyl-CoA => succinyl-CoA (module M00741, partly present)]
1) Propanoyl-CoA => (S)-Methylmalonyl-CoA. Reaction R01859. No gene is listed for this step.
2) (S)-Methylmalonyl-CoA => (R)-Methylmalonyl-CoA. (R)-Methylmalonyl-CoA <=> (S)-Methylmalonyl-CoA (R02765, EC 5.1.99.1). Catalysed by methylmalonyl-CoA/ethylmalonyl-CoA epimerase: TO73_2050.
3) (R)-Methylmalonyl-CoA <=> Succinyl-CoA (R00833, EC 5.4.99.2). Catalysed by methylmalonyl-CoA mutase, N-terminal domain: TO73_0700, TO73_1444; methylmalonyl-CoA mutase, C-terminal domain: TO73_0699.

[Further reactions]
Acetyl-CoA => Acetoacetyl-CoA. 2 Acetyl-CoA <=> CoA + Acetoacetyl-CoA (R00238, EC 2.3.1.9). Catalysed by acetyl-CoA C-acetyltransferase: TO73_1410.
(R)-3-Hydroxybutanoyl-CoA => Crotonoyl-CoA. (R)-3-Hydroxybutanoyl-CoA <=> Crotonoyl-CoA + H2O (R03027, EC 4.2.1.55). Catalysed by 3-hydroxybutyryl-CoA dehydratase: TO73_0932.
(2S)-Ethylmalonyl-CoA <=> (2R)-Ethylmalonyl-CoA (R09979, EC 5.1.99.1). Catalysed by methylmalonyl-CoA/ethylmalonyl-CoA epimerase: TO73_2050.
Glycolate + Oxygen <=> Glyoxylate + Hydrogen peroxide (R00475, EC 1.1.3.15). Catalysed by glycolate dehydrogenase FAD-linked subunit: TO73_1473, TO73_1827; glycolate dehydrogenase FAD-binding subunit: TO73_1828; glycolate dehydrogenase iron-sulfur subunit: TO73_1829.
Glyoxylate + L-Glutamate => 2-Oxoglutarate + Glycine. Glycine + 2-Oxoglutarate <=> Glyoxylate + L-Glutamate (R00372, EC 2.6.1.44, 2.6.1.-). Catalysed by alanine-glyoxylate transaminase / serine-glyoxylate transaminase / serine-pyruvate transaminase: TO73_0239; 2-aminoadipate transaminase: TO73_1553.
Glyoxylate => Glycine. L-Alanine + Glyoxylate <=> Pyruvate + Glycine (R00369, EC 2.6.1.44, 2.6.1.-). Catalysed by alanine-glyoxylate transaminase / serine-glyoxylate transaminase / serine-pyruvate transaminase: TO73_0239; 2-aminoadipate transaminase: TO73_1553.
Glycine => L-Serine. 5,10-Methylenetetrahydrofolate + Glycine + H2O <=> Tetrahydrofolate + L-Serine (R00945, EC 2.1.2.1). Catalysed by glycine hydroxymethyltransferase: TO73_0437.
L-Serine + Glyoxylate <=> Hydroxypyruvate + Glycine (R00588, EC 2.6.1.45). Catalysed by alanine-glyoxylate transaminase / serine-glyoxylate transaminase / serine-pyruvate transaminase: TO73_0239.
Hydroxypyruvate => D-Glycerate. D-Glycerate + NAD+ <=> Hydroxypyruvate + NADH + H+ (R01388, EC 1.1.1.26). Catalysed by glyoxylate reductase: TO73_1487.
Glycine => Ammonia. Glycine + Tetrahydrofolate + NAD+ <=> 5,10-Methylenetetrahydrofolate + Ammonia + CO2 + NADH + H+ (R01221, EC 1.4.1.27). Catalysed by glycine cleavage system P protein (glycine dehydrogenase) subunit 1: TO73_1777; glycine cleavage system P protein (glycine dehydrogenase) subunit 2: TO73_1776; dihydrolipoyl dehydrogenase: TO73_0136, TO73_0156; glycine cleavage system T protein (aminomethyltransferase): TO73_1779; glycine cleavage system H protein: TO73_1778.
Glycolate => Glyoxylate. Glycolate + Acceptor <=> Glyoxylate + Reduced acceptor (R00476, EC 1.1.99.14). Catalysed by glycolate dehydrogenase FAD-linked subunit: TO73_1473, TO73_1827; glycolate dehydrogenase FAD-binding subunit: TO73_1828; glycolate dehydrogenase iron-sulfur subunit: TO73_1829.
Glycolate <=> Glyoxylate. Glycolate + NAD+ <=> Glyoxylate + NADH + H+ (R00717, EC 1.1.1.26). Catalysed by glyoxylate reductase: TO73_1487.
L-Glutamate => L-Glutamine. ATP + L-Glutamate + Ammonia <=> ADP + Orthophosphate + L-Glutamine (R00253, EC 6.3.1.2). Catalysed by glutamine synthetase: TO73_0604.
D-Glycerate => 2-Phospho-D-glycerate. D-Glycerate + ATP <=> 2-Phospho-D-glycerate + ADP (R08572, EC 2.7.1.165). Catalysed by glycerate 2-kinase: TO73_1834.
Acetate => Acetyl-CoA. ATP + Acetate + CoA <=> AMP + Diphosphate + Acetyl-CoA (R00235, EC 6.2.1.1). Catalysed by acetyl-CoA synthetase: TO73_1613.
N-Formylderivatives => Formate. 10-Formyltetrahydrofolate + H2O <=> Formate + Tetrahydrofolate (R00944, EC 3.5.1.10). Catalysed by formyltetrahydrofolate deformylase: TO73_0611.

[Other genes on the map]
TO73_1446: acetyl-coenzyme
TO73_1447: acetyl-coenzyme
TO73_1448: acetyl-coenzyme

[Modules complete in this genome]
Glyoxylate cycle (M00012)
Glycine cleavage system (M00621)
